Pentose phosphate pathway in Flavobacterium saccharophilum

Class: Carbohydrate degradation. Proteins placed by automatic annotation (unreviewed entries).

Sub-pathway: D-glyceraldehyde 3-phosphate and beta-D-fructose 6-phosphate from D-ribose 5-phosphate and D-xylulose 5-phosphate (non-oxidative stage)
Step 2 of 3: transaldolase (EC 2.2.1.2). Genes: tal (SAMN05444366_0559, A0A1M7A852), tal (SAMN05444366_2100, A0A1M7FG64), tal (SAMN05444366_2477, A0A1M7GAZ9)
  D-sedoheptulose 7-phosphate + D-glyceraldehyde 3-phosphate = D-erythrose 4-phosphate + beta-D-fructose 6-phosphate [RHEA:17053]

Sub-pathway: D-ribulose 5-phosphate from D-glucose 6-phosphate (oxidative stage)
Step 1 of 3: glucose-6-phosphate dehydrogenase (NADP(+)) (EC 1.1.1.49); glucose-6-phosphate dehydrogenase [NAD(P)(+)] (EC 1.1.1.363). Genes: zwf (SAMN05444366_1439, A0A1M7D7J2)
  D-glucose 6-phosphate + NADP(+) = 6-phospho-D-glucono-1,5-lactone + NADPH + H(+) [RHEA:15841]
Step 2 of 3: 6-phosphogluconolactonase (EC 3.1.1.31). Genes: pgl (SAMN05444366_1440, A0A1M7D7F3)
  6-phospho-D-glucono-1,5-lactone + H2O = 6-phospho-D-gluconate + H(+) [RHEA:12556]
Step 3 of 3: phosphogluconate dehydrogenase (NADP(+)-dependent, decarboxylating) (EC 1.1.1.44). Genes: SAMN05444366_1438 (A0A1M7D796)
  6-phospho-D-gluconate + NADP(+) = D-ribulose 5-phosphate + CO2 + NADPH [RHEA:10116]
